Aromatic Compound degradation in Actinophytocola xanthii 11 183
Subsystem of EMBL GEMs Actinophytocola xanthii 11 183, a genome-scale metabolic model of Actinophytocola xanthii 11 183. It holds 9 reactions and 8 genes.
The model file names no subsystems; reactions are grouped by the subsystem or pathway that their identifiers have in BiGG, VMH, KEGG or MetaCyc, so a group may be only a fragment of its pathway.

- CoA + 4 H+ + O-Succinylbenzoyl-CoA ⇌ Succinyl-CoA + Benzoyl-CoA in the cytosol. Benzoylsuccinyl-CoA thiolase, no gene assigned.
- 4 H+ + Succinyl-CoA + Benzoate ⇌ Succinate + Benzoyl-CoA in the cytosol. Succinyl:benzoate CoA transferase, encoded by WP_075124978.1.
- 4-Hydroxybenzoate + Succinyl-CoA ⇌ Succinate + 4 hydroxybenoyl CoA in the cytosol. Succinyl:4-hydroxybenzoate CoA transferase, encoded by WP_075124978.1.
- 6 H+ + 4 hydroxybenoyl CoA + Ferredoxin (reduced form 4:2) → H2O + Benzoyl-CoA + Ferredoxin (oxidized form 4:2) in the cytosol. 4-hydroxybenzoylCoA reducatse, encoded by WP_075125135.1 and WP_075125137.1 and WP_075126838.1.
- NAD+ + Benzyl alcohol ⇌ H+ + NADH + Benzaldehyde in the cytosol. Benzyl alcohol dehydrogenase (EC 1.1.1.90), encoded by WP_083661019.1.
- H2O + NAD+ + Benzaldehyde → 2 H+ + NADH + Benzoate in the cytosol. Benzaldehyde dehydrogenase (EC 1.2.1.29), encoded by WP_075127622.1 or WP_075128995.1.
- ATP + CoA + 4 H+ + Benzoate → AMP + Diphosphate + Benzoyl-CoA in the cytosol. Benzoate CoA ligase (EC 6.2.1.25), encoded by WP_075129145.1.
- H2O + NAD+ + 4-Hydroxybenzaldehyde → 4-Hydroxybenzoate + 2 H+ + NADH in the cytosol. VNDH 2 (EC 1.2.1.64), encoded by WP_075128995.1.
- 4-Hydroxybenzoate + ATP + CoA → AMP + Diphosphate + 4 hydroxybenoyl CoA in the cytosol. 4-hydroxybenzoate--coenzyme A ligase (EC 6.2.1.27), encoded by WP_075129145.1.

Genes: WP_075125135.1, WP_075125137.1, WP_075126838.1, WP_075129145.1, WP_083661019.1, WP_075127622.1, WP_075128995.1, WP_075124978.1